Organism: Allofrancisella guangzhouensis. Proteins placed by automatic annotation (unreviewed entries).

Sub-pathway: IMP from hypoxanthine
Step 1 of 1: hypoxanthine phosphoribosyltransferase (EC 2.4.2.8). Genes: SD28_02145 (A0A0A8E3L6)
  GMP + diphosphate = guanine + 5-phospho-alpha-D-ribose 1-diphosphate [RHEA:25424]
  IMP + diphosphate = hypoxanthine + 5-phospho-alpha-D-ribose 1-diphosphate [RHEA:17973]

Pathway: IMP biosynthesis via salvage pathway (purine metabolism) in Allofrancisella guangzhouensis.
